Organism: Xenopus tropicalis

Receptors in cell-cell communication lists:
mc1r: listed by ConnectomeDB2025; inferred from the human pair; PMID 9450927
mc3r: listed by ConnectomeDB2025; inferred from the human pair; PMID 11747427, 9311920, 9819197, 9893984
mc4r: listed by ConnectomeDB2025; inferred from the human pair; PMID 10318826, 11747427, 12815165, 9299416, 9311920, 9893984
mc5r: listed by ConnectomeDB2025; inferred from the human pair; PMID 9892020
sdc1: listed by ConnectomeDB2025; inferred from the human pair; PMID 11461706
sdc3: listed by ConnectomeDB2025; inferred from the human pair; PMID 11461706

Ligand: agrp